Cell division > DNA replication > preinitiation > MCM replicative DNA helicase complex > associated component BICE1
Spirodela polyrhiza, MapMan bin assignment (MapMan store resource 545)

Identifier: 13.1.1.2.8
Parent bin: Cell division > DNA replication > preinitiation > MCM replicative DNA helicase complex

Genes assigned to this bin (1):
- spipo19g0020900
